MapMan bin: Protein modification > phosphorylation > protein serine/threonine phosphatase superfamily > PPP Fe-Zn-dependent phosphatase families > PP4-class phosphatase complex > regulatory component PP4R3
Species: Eragrostis curvula
Database: MapMan bin assignment (PLAZA 5.0)
Identifier: 18.4.25.1.3.3
Parent bin: Protein modification > phosphorylation > protein serine/threonine phosphatase superfamily > PPP Fe-Zn-dependent phosphatase families > PP4-class phosphatase complex

Genes assigned to this bin (2):
- EJB05_30625
- EJB05_33533
